MapMan bin: Protein biosynthesis > ribosome biogenesis > small ribosomal subunit (SSU) > SSU proteome > component RPS26
Species: Brassica rapa
Database: MapMan bin assignment (PLAZA 5.0)
Identifier: 17.1.3.1.27
Parent bin: Protein biosynthesis > ribosome biogenesis > small ribosomal subunit (SSU) > SSU proteome

Genes assigned to this bin (5):
BraA04t16107Z, BraA09t40383Z, BraA03t11505Z, BraA04t18560Z, BraA07t29955Z
